A KEGG organism pathway
Organism: Rhinopithecus bieti (black snub-nosed monkey) (Eukaryotes > Animals > Mammals > Primates)
Projected from a reference pathway through KEGG orthologs, so not all of it need apply to this organism.

## Reaction sequence 1 (genes listed for only part of it)
1) Heparan sulfate <=> (GlcA)2 (GlcN)1 (GlcNAc)1 (LIdoA)1 (S)4. Heparan sulfate + H2O <=> Heparan sulfate + G13034 (R07811, EC 3.2.1.166, 3.2.1.-). Catalysed by heparanase: HPSE (108531149); heparanase 2: HPSE2 (108534921).
2) (GlcA)2 (GlcN)1 (GlcNAc)1 (LIdoA)1 (S)4 => (GlcA)2 (GlcN)1 (GlcNAc)1 (LIdoA)1 (S)3. G13034 + H2O <=> G13035 + Sulfate (R07812, EC 3.1.6.13). Catalysed by iduronate 2-sulfatase: IDS (108539780).
3) (GlcA)2 (GlcN)1 (GlcNAc)1 (LIdoA)1 (S)3 => (GlcA)2 (GlcN)1 (GlcNAc)1 (S)3. G13035 + H2O <=> G13036 + L-Iduronic acid (R07813, EC 3.2.1.76). Catalysed by L-iduronidase: IDUA (108524364).
4) (GlcA)2 (GlcN)1 (GlcNAc)1 (S)3 => (GlcA)2 (GlcN)1 (GlcNAc)1 (S)2. G13036 + H2O <=> G13037 + Sulfate (R07814, EC 3.10.1.1). Catalysed by N-sulfoglucosamine sulfohydrolase: SGSH (108534150).
5) (GlcA)2 (GlcN)1 (GlcNAc)1 (S)2 => (GlcA)2 (GlcNAc)2 (S)2. Acetyl-CoA + G13037 <=> CoA + G13038 (R07815, EC 2.3.1.78). Catalysed by heparan-alpha-glucosaminide N-acetyltransferase: HGSNAT (108534354).
6) (GlcA)2 (GlcNAc)2 (S)2 => (GlcA)2 (GlcNAc)1 (S)2. G13038 + H2O <=> G13039 + N-Acetyl-D-glucosamine (R07816, EC 3.2.1.50). Catalysed by alpha-N-acetylglucosaminidase: NAGLU (108518334).
7) (GlcA)2 (GlcNAc)1 (S)2 => (GlcA)2 (GlcNAc)1 (S)1. Reaction R07817. No gene is listed for this step.
8) (GlcA)2 (GlcNAc)1 (S)1 => (GlcA)1 (GlcNAc)1 (S)1. G13040 + H2O <=> G09660 + D-Glucuronate (R07818, EC 3.2.1.31). Catalysed by beta-glucuronidase: GUSB (108527997).
9) (GlcA)1 (GlcNAc)1 (S)1 => (GlcA)1 (GlcNAc)1. G09660 + H2O <=> G02632 + Sulfate (R07819, EC 3.1.6.14). Catalysed by N-acetylglucosamine-6-sulfatase: GNS (108529983).

## Reaction sequence 2 (genes listed for only part of it)
1) Keratan sulfate => (Gal)2 (GlcNAc)2 (S)3. Reaction R07805. No gene is listed for this step.
2) (Gal)2 (GlcNAc)2 (S)3 => (Gal)2 (GlcNAc)2 (S)2. G01945 + H2O <=> G01977 + Sulfate (R07806, EC 3.1.6.4). Catalysed by N-acetylgalactosamine-6-sulfatase: GALNS (108519980).
3) (Gal)2 (GlcNAc)2 (S)2 => (Gal)1 (GlcNAc)2 (S)2. G01977 + H2O <=> G13073 + D-Galactose (R07807, EC 3.2.1.23). Catalysed by beta-galactosidase: GLB1 (108542762).
4) (Gal)1 (GlcNAc)2 (S)2 => (Gal)1 (GlcNAc)2 (S)1. G13073 + H2O <=> G13074 + Sulfate (R07808, EC 3.1.6.14). Catalysed by N-acetylglucosamine-6-sulfatase: GNS.
5) (Gal)1 (GlcNAc)2 (S)1 => (Gal)1 (GlcNAc)1 (S)1. G13074 + H2O <=> G01391 + N-Acetyl-D-glucosamine (R07809, EC 3.2.1.52). Catalysed by hexosaminidase: HEXB (108541144), HEXA (108544584).
* Alternative to steps 4-5: (Gal)1 (GlcNAc)2 (S)2 => (Gal)1 (GlcNAc)1 (S)1. G13073 + H2O <=> G01391 + N-Acetyl-D-glucosamine 6-sulfate (R07810, EC 3.2.1.52). Catalysed by hexosaminidase: HEXB, HEXA.

## Reaction sequence 3 (genes listed for only part of it)
1) Dermatan sulfate => (GalNAc)2 (GlcA)1 (LIdoA)1 (S)3. Reaction R07820. No gene is listed for this step.
2) (GalNAc)2 (GlcA)1 (LIdoA)1 (S)3 => (GalNAc)2 (GlcA)1 (LIdoA)1 (S)2. G13041 + H2O <=> G13042 + Sulfate (R07821, EC 3.1.6.13). Catalysed by iduronate 2-sulfatase: IDS.
3) (GalNAc)2 (GlcA)1 (LIdoA)1 (S)2 => (GalNAc)2 (GlcA)1 (S)2. G13042 + H2O <=> G12336 + L-Iduronic acid (R07822, EC 3.2.1.76). Catalysed by L-iduronidase: IDUA.
4) (GalNAc)2 (GlcA)1 (S)2 => (GalNAc)2 (GlcA)1 (S)1. G12336 + H2O <=> G13043 + Sulfate (R07823, EC 3.1.6.12). Catalysed by arylsulfatase B: ARSB (108528898).
5) (GalNAc)2 (GlcA)1 (S)1 => DWA-2. G13043 + H2O <=> DWA-2 + N-Acetylgalactosamine (R07824, EC 3.2.1.35). Catalysed by hyaluronoglucosaminidase: SPAM1 (108523239), 108523241, HYAL4 (108523242), HYAL2 (108526954), HYAL1 (108526956), HYAL3 (108526957).

## Further reactions
* (GalNAc)2 (GlcA)1 (S)2 => DWA-2. G12336 + H2O <=> DWA-2 + N-Acetylgalactosamine 4-sulfate (R07825, EC 3.2.1.35). Catalysed by hyaluronoglucosaminidase: SPAM1, 108523241, HYAL4, HYAL2, HYAL1, HYAL3.
* Hyaluronic acid => (GlcA)2 (GlcNAc)2. Hyaluronic acid + H2O <=> Hyaluronic acid + G00526 (R10905, EC 3.2.1.35). Catalysed by hyaluronoglucosaminidase: SPAM1, 108523241, HYAL4, HYAL2, HYAL1, HYAL3.
* (GlcA)2 (GlcNAc)2 => (GlcA)1 (GlcNAc)2. G00526 + H2O <=> G00711 + D-Glucuronate (R10830, EC 3.2.1.31). Catalysed by beta-glucuronidase: GUSB.

## Compounds on the reference map, across all species
Dermatan sulfate; Keratan sulfate; Chondroitin 4-sulfate; Heparan sulfate; (GlcA)2 (GlcNAc)2; (GlcA)1 (GlcNAc)2; DWA-2; (Gal)1 (GlcNAc)1 (S)1; (Gal)2 (GlcNAc)2 (S)3; (Gal)2 (GlcNAc)2 (S)2; (GlcA)1 (GlcNAc)1; (GlcA)1 (GlcNAc)1 (S)1; (GlcA)1 (GlcNAc)1; Hyaluronic acid; (GalNAc)2 (GlcA)1 (S)2; (GlcA)2 (GlcN)1 (GlcNAc)1 (LIdoA)1 (S)4; (GlcA)2 (GlcN)1 (GlcNAc)1 (LIdoA)1 (S)3; (GlcA)2 (GlcN)1 (GlcNAc)1 (S)3; (GlcA)2 (GlcN)1 (GlcNAc)1 (S)2; (GlcA)2 (GlcNAc)2 (S)2; (GlcA)2 (GlcNAc)1 (S)2; (GlcA)2 (GlcNAc)1 (S)1; (GalNAc)2 (GlcA)1 (LIdoA)1 (S)3; (GalNAc)2 (GlcA)1 (LIdoA)1 (S)2; (GalNAc)2 (GlcA)1 (S)1; (Gal)1 (GlcNAc)2 (S)2; (Gal)1 (GlcNAc)2 (S)1

Name of this pathway: Glycosaminoglycan degradation - Rhinopithecus bieti (black snub-nosed monkey)
KEGG pathway rbb00531
Class: Metabolism > Glycan biosynthesis and metabolism

## Modules complete in this genome
* Dermatan sulfate degradation (M00076)
* Chondroitin sulfate degradation (M00077)
* Heparan sulfate degradation (M00078)
* Keratan sulfate degradation (M00079)

## Related pathways
* Glycosaminoglycan biosynthesis - chondroitin sulfate / dermatan sulfate; Glycosaminoglycan biosynthesis - keratan sulfate; Glycosaminoglycan biosynthesis - heparan sulfate / heparin
